Organism: Xanthomonas hortorum pv. vitians. Proteins placed by automatic annotation (unreviewed entries).

Sub-pathway: dimethylallyl diphosphate from (2E)-4-hydroxy-3-methylbutenyl diphosphate
Step 1 of 1: 4-hydroxy-3-methylbut-2-enyl diphosphate reductase (EC 1.17.7.4). Genes: ispH (CFBP498_21180, A0A6V7D853)
  dimethylallyl diphosphate + 2 oxidized [2Fe-2S]-[ferredoxin] + H2O = (2E)-4-hydroxy-3-methylbut-2-enyl diphosphate + 2 reduced [2Fe-2S]-[ferredoxin] + 2 H(+) [RHEA:24825]
  isopentenyl diphosphate + 2 oxidized [2Fe-2S]-[ferredoxin] + H2O = (2E)-4-hydroxy-3-methylbut-2-enyl diphosphate + 2 reduced [2Fe-2S]-[ferredoxin] + 2 H(+) [RHEA:24488]

Pathway: dimethylallyl diphosphate biosynthesis (isoprenoid biosynthesis) in Xanthomonas hortorum pv. vitians.
